Organism: Zea mays
Source: MapMan bin assignment (MapMan store resource 537)

Genes assigned to this bin (7):
LOC100272844 LOC100273297 LOC100280060 LOC100283257 LOC103634626 LOC541968 Zm00001d029085

MapMan bin: Redox homeostasis > enzymatic reactive oxygen scavenging > glutathione peroxidase
Identifier: 10.2.3
Parent bin: Redox homeostasis > enzymatic reactive oxygen scavenging
